Glycogen biosynthesis in Amycolatopsis methanolica 239

Class: Glycan biosynthesis. Proteins placed by automatic annotation (unreviewed entries).

Member: maltokinase (EC 2.7.1.175). Genes: AMETH_2757 (A0A076MQ96)
  D-maltose + ATP = alpha-maltose 1-phosphate + ADP + H(+) [RHEA:31915]
Other members. Genes: glgB (AMETH_2756, A0A076MPI6)
